Methylglyoxal degradation in Electrophorus electricus

Class: Secondary metabolite metabolism. Proteins placed by automatic annotation (unreviewed entries).

Sub-pathway: (R)-lactate from methylglyoxal
Step 1 of 2: lactoylglutathione lyase (EC 4.4.1.5). Genes: GLO1 (A0A4W4FG70)
  (R)-S-lactoylglutathione = methylglyoxal + glutathione [RHEA:19069]
